Organism: Pacificitalea manganoxidans. Proteins placed by automatic annotation (unreviewed entries).

Member: ribonucleoside-diphosphate reductase (EC 1.17.4.1). Genes: CBW24_02145 (A0A291LW99), CBW24_02150 (A0A291LWP5)
  a 2'-deoxyribonucleoside 5'-diphosphate + [thioredoxin]-disulfide + H2O = a ribonucleoside 5'-diphosphate + [thioredoxin]-dithiol [RHEA:23252]

Pathway: DNA replication (genetic information processing) in Pacificitalea manganoxidans.
